Organism: Medicago truncatula

Inferred computationally, by protein orthology, from the curated rice pathway; names of forms and residue numbers follow that pathway's proteins.

Steps (the source gives no order; links and order are inferred where one step's product is used by another):

Reaction 1: expression of ICE1 homolog
Outputs: LOC11440995
Compartment: nucleoplasm
Next: step 3, step 2

Reaction 2: expression of MYB15 homolog
Outputs: LOC25499260
Compartment: nucleoplasm
Negative regulators: LOC11440995
Next: step 3

Reaction 3: expression of CBF1 homolog
Outputs: CBF1 homolog
Compartment: nucleoplasm
Activated by: LOC11440995
Negative regulators: LOC25499260
Where:
  CBF1 homolog = any of Homologues of DREB1C, Homologues of CBF1 homolog, Homologues of DREB1G
  Homologues of DREB1C = any of LOC25497267, LOC25497260, LOC25497241, LOC25497250, LOC25497239, LOC11441008, LOC25497263, LOC11414664, gene26027, gene36425, gene36426, LOC11438571, LOC25497240, gene36428, LOC11438570, LOC25497254, LOC25497261
  Homologues of CBF1 homolog = any of CBF1 homolog (LOC25497267), CBF1 homolog (LOC25497260), CBF1 homolog (LOC25497241), CBF1 homolog (LOC25497250), CBF1 homolog (LOC11441008), CBF1 homolog (LOC25497239), CBF1 homolog (LOC25497263), CBF1 homolog (LOC11414664), CBF1 homolog (gene26027), CBF1 homolog (gene36425), CBF1 homolog (LOC11438571), CBF1 homolog (gene36426), CBF1 homolog (LOC25497240), CBF1 homolog (gene36428), CBF1 homolog (LOC11438570), CBF1 homolog (LOC25497254), CBF1 homolog (LOC25497261)
  Homologues of DREB1G = any of DREB1G (LOC25497267), DREB1G (LOC25497239), DREB1G (LOC25497241), DREB1G (LOC25497260), DREB1G (LOC25497250), DREB1G (LOC25497263), DREB1G (LOC11414664), DREB1G (gene26027), DREB1G (LOC11438571), DREB1G (gene36425), DREB1G (gene36426), DREB1G (LOC11441008), DREB1G (gene36428), DREB1G (LOC11438570), DREB1G (LOC25497254), DREB1G (LOC25497240), DREB1G (LOC25497261)
Next: step 6, step 4

Reaction 4: expression of RAP2-1 homolog
Outputs: Homologues of RAP2.1 homolog
Compartment: nucleoplasm
Activated by: CBF1 homolog
Where:
  Homologues of RAP2.1 homolog = any of LOC11432890, LOC11428031, LOC11405445

Reaction 5: expression of LOS2 homolog
Outputs: LOS2 homolog
Compartment: nucleoplasm
Where:
  LOS2 homolog = any of LOS2 homolog (LOC11446699), LOC11446699
Next: step 6

Reaction 6: expression of ZAT10 homolog
Outputs: LOC11411695
Compartment: nucleoplasm
Negative regulators: CBF1 homolog | LOS2 homolog

Reaction 7: expression of CTB1
Outputs: LOC25487806
Compartment: nucleoplasm

Reaction 8: expression of FR6
Outputs: LOC25493186
Compartment: nucleoplasm

Participating genes (26): LOC11405445, LOC11411695, LOC11414664, LOC11428031, LOC11432890, LOC11438570, LOC11438571, LOC11440995, LOC11441008, LOC11446699, LOC25487806, LOC25493186, LOC25497239, LOC25497240, LOC25497241, LOC25497250, LOC25497254, LOC25497260, LOC25497261, LOC25497263, LOC25497267, LOC25499260, gene26027, gene36425, gene36426, gene36428

These steps make up the pathway: Response to cold temperature
Plant Reactome R-MTR-8879007; GO: response to cold (GO:0009409)

Parent pathway: Responses to stimuli: abiotic stimuli and stresses